Fatty acid biosynthesis in Arabidopsis lyrata subsp. lyrata

Class: Lipid metabolism. Proteins placed by automatic annotation (unreviewed entries).

Member: beta-ketoacyl-[acyl-carrier-protein] synthase III (EC 2.3.1.180). Genes: ARALYDRAFT_475085 (D7KUN6)
  malonyl-[ACP] + acetyl-CoA + H(+) = 3-oxobutanoyl-[ACP] + CO2 + CoA [RHEA:12080]
Member: 3-oxoacyl-[acyl-carrier-protein] reductase (EC 1.1.1.100). Genes: ARALYDRAFT_472909 (D7KAN7)
  a (3R)-hydroxyacyl-[ACP] + NADP(+) = a 3-oxoacyl-[ACP] + NADPH + H(+) [RHEA:17397]
Member: very-long-chain 3-oxoacyl-CoA synthase (EC 2.3.1.199). Genes: ARALYDRAFT_472828 (D7KAI4), ARALYDRAFT_470398 (D7KDC3), ARALYDRAFT_470802 (D7KH50), ARALYDRAFT_472173 (D7KI29), KCS1 (ARALYDRAFT_887345, D7KQB2), ARALYDRAFT_894621 (D7KWD3), ARALYDRAFT_476248 (D7KYS2), ARALYDRAFT_900287 (D7L149), ARALYDRAFT_343529 (D7L154), ARALYDRAFT_480389 (D7L3J1), ARALYDRAFT_668098 (D7LCV5), ARALYDRAFT_901443 (D7LE90), ARALYDRAFT_346483 (D7LF81), ARALYDRAFT_901811 (D7LJM8), ARALYDRAFT_485579 (D7LU31), ARALYDRAFT_487235 (D7LXK1), ARALYDRAFT_912937 (D7MF05), KCS2 (ARALYDRAFT_491207, D7MF06), ARALYDRAFT_491244 (D7MF36), ARALYDRAFT_494971 (D7MN62), ARALYDRAFT_356713 (D7MNL4)
  a very-long-chain acyl-CoA + malonyl-CoA + H(+) = a very-long-chain 3-oxoacyl-CoA + CO2 + CoA [RHEA:32727]
Member: very-long-chain (3R)-3-hydroxyacyl-CoA dehydratase (EC 4.2.1.134). Genes: ARALYDRAFT_909004 (D7M2X6), ARALYDRAFT_358193 (D7MSI2)
  a very-long-chain (3R)-3-hydroxyacyl-CoA = a very-long-chain (2E)-enoyl-CoA + H2O [RHEA:45812]
Other members. Genes: ARALYDRAFT_909527 (D7M7D6), ARALYDRAFT_909619 (D7M843)
